A KEGG organism pathway
Organism: Cygnus atratus (black swan) (Eukaryotes > Animals > Birds > Anseriformes)
Genes are placed on KEGG's reference pathway by orthology. The organism may not use every step.

Reactions
* D-Glucose => D-Glucose 6-phosphate. ATP + D-Glucose <=> ADP + D-Glucose 6-phosphate (R00299, EC 2.7.1.1, 2.7.1.2). Catalysed by hexokinase: 118243824, 118246683, HK3 (118254417), 118259365; glucokinase: GCK (118260953).

The pathway described above: Neomycin, kanamycin and gentamicin biosynthesis - Cygnus atratus (black swan)
KEGG pathway cata00524
Class: Metabolism > Biosynthesis of other secondary metabolites
